Vesicle trafficking > ER export trafficking > Coat protein II (COPII) coatomer machinery > coat protein recruiting > Sar1-GTPase-regulating protein (Sec16)
Davidia involucrata, MapMan bin assignment (PLAZA 5.0)

Identifier: 22.1.1.2.3
Parent bin: Vesicle trafficking > ER export trafficking > Coat protein II (COPII) coatomer machinery > coat protein recruiting

Genes assigned to this bin (3):
- Dinv21640
- Dinv39149
- Dinv43666
